D-alanine biosynthesis in Candidatus Protochlamydia amoebophila UWE25

Class: Amino-acid biosynthesis. Proteins placed by automatic annotation (unreviewed entries).

Sub-pathway: D-alanine from L-alanine
Step 1 of 1: alanine racemase (EC 5.1.1.1). Genes: PC_RS03020 (Q6MDJ4)
  L-alanine = D-alanine [RHEA:20249]
